Propanoate degradation in Ostreococcus tauri

Class: Organic acid metabolism. Proteins placed by automatic annotation (unreviewed entries).

Member: aconitate hydratase (EC 4.2.1.3); 2-methylisocitrate dehydratase (EC 4.2.1.99). Genes: OT_ostta02g02650 (Q01EA0)
  citrate = D-threo-isocitrate [RHEA:10336]
  (2S,3R)-3-hydroxybutane-1,2,3-tricarboxylate = 2-methyl-cis-aconitate + H2O [RHEA:17941]
